Malonyl-CoA biosynthesis in Gallionella capsiferriformans ES-2

Class: Lipid metabolism. Proteins placed by automatic annotation (unreviewed entries).

Sub-pathway: malonyl-CoA from acetyl-CoA
Step 1 of 1: biotin carboxylase (EC 6.3.4.14). Genes: Galf_2882 (D9SE52)
  N(6)-biotinyl-L-lysyl-[protein] + hydrogencarbonate + ATP = N(6)-carboxybiotinyl-L-lysyl-[protein] + ADP + phosphate + H(+) [RHEA:13501]
Step 1 of 1: acetyl-CoA carboxytransferase (EC 2.1.3.15). Genes: accD (Galf_0501, D9SC80), accA (Galf_1401, D9SFY0)
  N(6)-carboxybiotinyl-L-lysyl-[protein] + acetyl-CoA = N(6)-biotinyl-L-lysyl-[protein] + malonyl-CoA [RHEA:54728]
